Organism: Algicella marina. Proteins placed by automatic annotation (unreviewed entries).

Member: apolipoprotein N-acyltransferase (EC 2.3.1.269). Genes: lnt (GO499_13795, A0A6P1T347)
  N-terminal S-1,2-diacyl-sn-glyceryl-L-cysteinyl-[lipoprotein] + a glycerophospholipid = N-acyl-S-1,2-diacyl-sn-glyceryl-L-cysteinyl-[lipoprotein] + a 2-acyl-sn-glycero-3-phospholipid + H(+) [RHEA:48228]

Pathway: lipoprotein biosynthesis (N-acyl transfer) (protein modification) in Algicella marina.
